One subsystem of EMBL GEMs Desulfococcus oleovorans Hxd3, a genome-scale metabolic model of Desulfococcus oleovorans Hxd3: 7 reactions and 7 genes.
The model file names no subsystems; reactions are grouped by the subsystem or pathway that their identifiers have in BiGG, VMH, KEGG or MetaCyc, so a group may be only a fragment of its pathway.

1. Glycerol-3-phosphate dehydrogenase (FAD), EC 1.1.99.5
   FAD + Glycerol 3-phosphate → Dihydroxyacetone phosphate + FADH2  (cytosol)
   Genes: WP_083766619.1

2. Gamma-hydroxybutyrate dehydrogenase (NADPH), EC 1.1.1.-, 1.1.1.
   H+ + NADPH + Succinic semialdehyde ⇌ Gamma-hydroxybutyrate + NADP+  (cytosol)

3. 3-oxoacid CoA-transferase (Succinyl-CoA: 4-hydroxybutanoate)
   Gamma-hydroxybutyrate + Succinyl-CoA ⇌ Succinate + 4-Hydroxybutanoyl-CoA  (cytosol)
   Genes: WP_012174432.1

4. Fumarate reductase / succinate dehydrogenase (irreversible) (periplasmic, membrane potential dissipating)
   Menaquinone 8 [cytosol] + Succinate [cytosol] + 2 H+ [periplasm] → Fumarate [cytosol] + 2 H+ [cytosol] + Menaquinol 8 [cytosol]
   Genes: WP_012174975.1 and WP_012174976.1 and WP_012174977.1

5. 3-oxoacid CoA-transferase (Succinyl-CoA: acetoacetate), EC 2.8.3.5
   Acetoacetate + Succinyl-CoA → Acetoacetyl-CoA + Succinate  (cytosol)
   Genes: WP_012174432.1

6. Pyruvate,phosphate dikinase., EC 2.7.9.1
   ATP + Phosphate + Pyruvate → AMP + H+ + Phosphoenolpyruvate + Diphosphate  (cytosol)
   Genes: WP_012176071.1

7. Vinylacetyl-CoA Delta-isomerase, EC 5.3.3.3
   Vinylacetyl-CoA ⇌ Crotonoyl-CoA  (cytosol)
   Genes: WP_041281180.1

Genes: WP_012174975.1, WP_012174976.1, WP_012174977.1, WP_083766619.1, WP_012174432.1, WP_012176071.1, WP_041281180.1

Subsystem: Central Metabolism